A KEGG organism pathway
Organism: Catenulispora acidiphila (Prokaryotes > Bacteria > Actinomycetota > Catenulispora)
Genes are placed on KEGG's reference pathway by orthology. The organism may not use every step.

## Reaction sequence 1 (genes listed for only part of it)
1) L-Tyrosine <=> 3-(4-Hydroxyphenyl)pyruvate. L-Tyrosine + 2-Oxoglutarate <=> 3-(4-Hydroxyphenyl)pyruvate + L-Glutamate (R00734, EC 2.6.1.1). Catalysed by aspartate aminotransferase: Caci_0907.
2) 3-(4-Hydroxyphenyl)pyruvate => Homogentisate. 3-(4-Hydroxyphenyl)pyruvate + Oxygen <=> Homogentisate + CO2 (R02521, EC 1.13.11.27). Catalysed by 4-hydroxyphenylpyruvate dioxygenase: Caci_1486.
3) Homogentisate => 4-Maleylacetoacetate. Homogentisate + Oxygen <=> 4-Maleylacetoacetate (R02519, EC 1.13.11.5). Catalysed by homogentisate 1,2-dioxygenase: Caci_1684.
4) 4-Maleylacetoacetate => 4-Fumarylacetoacetate. Reaction R03181. No gene is listed for this step.
5) 4-Fumarylacetoacetate => Acetoacetate + Fumarate. Acetoacetate + Fumarate <=> 4-Fumarylacetoacetate + H2O (R01364, EC 3.7.1.2). Catalysed by fumarylacetoacetase: Caci_1686.

## Further reactions
* Tyramine => 4-Hydroxyphenylacetaldehyde. Tyramine + H2O + Oxygen <=> 4-Hydroxyphenylacetaldehyde + Ammonia + Hydrogen peroxide (R02382, EC 1.4.3.21). Catalysed by primary-amine oxidase: Caci_2627.
* Maleylpyruvate <=> 3-Fumarylpyruvate (R03868, EC 5.2.1.4). Catalysed by maleylpyruvate isomerase: Caci_5617.
* 3-Fumarylpyruvate => Pyruvate + Fumarate. 3-Fumarylpyruvate + H2O <=> Fumarate + Pyruvate (R01085, EC 3.7.1.5). Catalysed by acylpyruvate hydrolase: Caci_6464.
* 4-Hydroxyphenylacetaldehyde => 4-Hydroxyphenylethanol. 4-Hydroxyphenylethanol + NAD+ <=> 4-Hydroxyphenylacetaldehyde + NADH + H+ (R04304, EC 1.1.1.90). Catalysed by aryl-alcohol dehydrogenase: Caci_6462.
* 2,4-Dihydroxyhept-2-enedioate => Succinate semialdehyde. Succinate semialdehyde + Pyruvate <=> 2,4-Dihydroxyhept-2-enedioate (R01647, EC 4.1.2.52). Catalysed by 4-hydroxy-2-oxoheptanedioate aldolase: Caci_3914.
* Succinate semialdehyde => Succinate. Succinate semialdehyde + NAD+ + H2O <=> Succinate + NADH + H+ (R00713, EC 1.2.1.16). Catalysed by succinate-semialdehyde dehydrogenase / glutarate-semialdehyde dehydrogenase: Caci_1018, Caci_1995, Caci_4403.
* Succinate semialdehyde => Succinate. Succinate semialdehyde + NADP+ + H2O <=> Succinate + NADPH + H+ (R00714, EC 1.2.1.16, 1.2.1.79). Catalysed by succinate-semialdehyde dehydrogenase / glutarate-semialdehyde dehydrogenase: Caci_1018, Caci_1995, Caci_4403.
* Dopamine => 3,4-Dihydroxyphenylacetaldehyde. Dopamine + H2O + Oxygen <=> 3,4-Dihydroxyphenylacetaldehyde + Ammonia + Hydrogen peroxide (R04300, EC 1.4.3.21). Catalysed by primary-amine oxidase: Caci_2627.
* 3,4-Dihydroxyphenylethyleneglycol <=> 3,4-Dihydroxymandelaldehyde. 3,4-Dihydroxyphenylethyleneglycol + NAD+ <=> 3,4-Dihydroxymandelaldehyde + NADH + H+ (R04880, EC 1.1.1.1). Catalysed by S-(hydroxymethyl)glutathione dehydrogenase / alcohol dehydrogenase: Caci_5895; alcohol dehydrogenase, propanol-preferring: Caci_1323.

Name of this pathway: Tyrosine metabolism - Catenulispora acidiphila
KEGG pathway cai00350
Class: Metabolism > Amino acid metabolism
